L-leucine biosynthesis in Cytobacillus horneckiae

Class: Amino-acid biosynthesis. Proteins placed by automatic annotation (unreviewed entries).

Sub-pathway: L-leucine from 3-methyl-2-oxobutanoate
Step 1 of 4: 2-isopropylmalate synthase (EC 2.3.3.13). Genes: leuA (CWS20_06365, A0A2N0ZK06)
  3-methyl-2-oxobutanoate + acetyl-CoA + H2O = (2S)-2-isopropylmalate + CoA + H(+) [RHEA:21524]
Step 2 of 4: 3-isopropylmalate dehydratase (EC 4.2.1.33). Genes: leuD (CWS20_14155, A0A2N0ZFR5), leuC (CWS20_14150, A0A2N0ZFR9), leuC (CWS20_06355, A0A2N0ZK00), leuD (CWS20_06350, A0A2N0ZK02)
  (2R,3S)-3-isopropylmalate = (2S)-2-isopropylmalate [RHEA:32287]
Step 3 of 4: 3-isopropylmalate dehydrogenase (EC 1.1.1.85). Genes: leuB (CWS20_06360, A0A2N0ZK18)
  (2R,3S)-3-isopropylmalate + NAD(+) = 4-methyl-2-oxopentanoate + CO2 + NADH [RHEA:32271]
Step 4 of 4: branched-chain-amino-acid transaminase (EC 2.6.1.42). Genes: CWS20_17350 (A0A2N0ZDZ4)
  L-isoleucine + 2-oxoglutarate = (S)-3-methyl-2-oxopentanoate + L-glutamate [RHEA:24801]
  L-leucine + 2-oxoglutarate = 4-methyl-2-oxopentanoate + L-glutamate [RHEA:18321]
  L-valine + 2-oxoglutarate = 3-methyl-2-oxobutanoate + L-glutamate [RHEA:24813]
